Target: A0A8I5ZKM4
Organism: Rattus norvegicus (translated from human by orthology)
Evidence: text mining, prediction, high-throughput screens or automatic expansion of pathway diagrams; not curated as such by hand
Identifier: A0A8I5ZKM4

Text-mined or predicted regulation:
1. Transcription factors without a cited paper, each regulates transcription of A0A8I5ZKM4: A0A8I5ZMQ8, Ets1 [PAZAR, DoRothEA confidence D]; Relb [ReMap, DoRothEA confidence D]